Chromatin organisation > DNA methylation > RNA-directed DNA methylation (RdDM) pathway > siRNA-integrating factor (AGO)
Carica papaya, MapMan bin assignment (PLAZA 5.0)

Identifier: 12.5.1.13
Parent bin: Chromatin organisation > DNA methylation > RNA-directed DNA methylation (RdDM) pathway

Genes assigned to this bin (2):
- Cpa.g.sc600.1
- Cpa.g.sc26.59
